Organism: Coffea canephora
Source: MapMan bin assignment (PLAZA 5.0)

Genes assigned to this bin (1):
- Cc10_g12240

MapMan bin: Protein homeostasis > ubiquitin-proteasome system > 26S proteasome > 20S core particle > beta-type components > component beta type-3
Identifier: 19.2.5.1.2.3
Parent bin: Protein homeostasis > ubiquitin-proteasome system > 26S proteasome > 20S core particle > beta-type components
